Organism: Saccharomonospora xinjiangensis XJ-54. Proteins placed by automatic annotation (unreviewed entries).

Member: phosphoenolpyruvate guanylyltransferase (EC 2.7.7.105). Genes: fbiD (SacxiDRAFT_1067, I0UZM5)
  phosphoenolpyruvate + GTP + H(+) = enolpyruvoyl-2-diphospho-5'-guanosine + diphosphate [RHEA:30519]

Pathway: coenzyme F420 biosynthesis (cofactor biosynthesis) in Saccharomonospora xinjiangensis XJ-54.
